Gemmobacter-aquarius (paromita98/RECONSTRUCTION-OF-GENOME-SCALE-METABOLIC-MODEL): toluene degradation to 2-hydroxypentadienoate I (via o-cresol)
Organism: Paragemmobacter aquarius
6 reactions.

1. Catechol:oxygen 2,3-oxidoreductase(decyclizing), EC 1.13.11.2
   O2 + Catechol → H+ + 2-Hydroxymuconic semialdehyde  (cytosol)

2. 3-Methylcatechol:oxygen 2,3-oxidoreductase(decyclizing), EC 1.13.11.2
   O2 + 3-Methylcatechol → H+ + 2-Hydroxy-6-oxo-hept-2,4-dienoate  (cytosol)

3. 4-Methylcatechol:oxygen 2,3-oxidoreductase(decyclizing), EC 1.13.11.2
   O2 + 4-Methylcatechol → H+ + 2-Hydroxy-5-methyl-cis,cis-muconic semialdehyde  (cytosol)

4. rxn03704, EC 1.13.11.2
   O2 + 3-Vinylcatechol → H+ + 2-Hydroxy-6-oxoocta-2,4,7-trienoate  (cytosol)

5. rxn03706, EC 1.13.11.2
   O2 + 4-Chlorocatechol → H+ + 5-Chloro-2-hydroxymuconic semialdehyde  (cytosol)

6. 2,3-dihydroxybenzenesulfonate 2,3-dioxygenase, EC 1.13.11.2
   H2O + O2 + 3-Sulfocatechol → 2 H+ + Sulfite + 2-Hydroxymuconate  (cytosol)